Starch and sucrose metabolism in Micromonospora sp. (strain L5)
Subsystem of Path2Models BMID000000140699, a genome-scale metabolic model of Micromonospora sp. (strain L5). It holds 28 reactions and 51 genes.
The model assigns no subsystems; reactions are grouped by the KEGG pathway of their KEGG reaction, so a group may be only a fragment of its pathway. Arrows are two-way because the pipeline did not curate directions.

reaction | equation | compartment | EC | gene rule | PMID
alpha-D-Glucose 6-phosphate ketol-isomerase | beta-D-fructofuranose 6-phosphate(2-) <-> alpha-D-glucose 6-phosphate(2-) | intracellular | 5.3.1.9 | ML5_3974 or ML5_4804 or MetaCyc_GHVN_4861_MONOMER | -
alpha-D-Glucose 1-phosphate 1,6-phosphomutase | alpha-D-glucose 6-phosphate(2-) <-> alpha-D-glucose 1-phosphate(2-) | intracellular | 5.4.2.10, 5.4.2.2, 5.4.2.5, 5.4.2.6, 5.4.2.8 | ML5_2218 or MetaCyc_GHVN_1067_MONOMER or MetaCyc_GHVN_2251_MONOMER | -
UTP:alpha-D-glucose-1-phosphate uridylyltransferase | H(+) + diphosphate(3-) + UDP-D-glucose(2-) <-> H(+) + UTP (3-) + alpha-D-glucose 1-phosphate(2-) | intracellular | 2.7.7.9 | ML5_0955 | -
ATP:alpha-D-glucose-1-phosphate adenylyltransferase | H(+) + ATP + alpha-D-glucose 1-phosphate(2-) <-> diphosphate(3-) + ADP-D-glucose | intracellular | 2.7.7.27 | ML5_2217 or MetaCyc_GHVN_2250_MONOMER | -
ADP-glucose:1,4-alpha-D-glucan 4-alpha-D-glucosyltransferase | linear maltodextrin + ADP <-> ADP-D-glucose + linear maltodextrin | intracellular | 2.4.1.21 | ML5_2216 | -
UDP-glucose:glycogen 4-alpha-D-glucosyltransferase | UDP + linear maltodextrin <-> UDP-D-glucose(2-) + linear maltodextrin | intracellular | 2.4.1.11 | ML5_4113 | -
1,4-alpha-D-Glucan:1,4-alpha-D-glucan 6-alpha-D-(1,4-alpha-D-glucano)-transferase | linear maltodextrin <-> starch | intracellular | 2.4.1.18 | ML5_2213 | -
1,4-alpha-D-Glucan glucanohydrolase | starch <-> starch + H2O | intracellular | 3.2.1.1 | ML5_3107 or ML5_3556 or ML5_4700 | -
R09995 | alpha,alpha-trehalose <-> starch | intracellular | - | ML5_5545 or ML5_5546 or ML5_5547 | -
alpha-maltose 1-phosphate:(1->4)-alpha-D-glucan 4-alpha-D-maltosyltransferase | linear maltodextrin + phosphate <-> alpha-maltose 1-phosphate + linear maltodextrin | intracellular | 2.4.99.16 | ML5_2214 | -
1,4-alpha-D-Glucan:1,4-alpha-D-glucan 4-alpha-D-glycosyltransferase | maltose <-> D-glucopyranose + linear maltodextrin | intracellular | 2.4.1.25 | ML5_1010 or ML5_1015 or ML5_3266 or ML5_5394 | -
UDP-glucose:NAD+ 6-oxidoreductase | H2O + UDP-D-glucose(2-) + 2 NAD(+) <-> 3 H(+) + 2 NADH(2-) + UDP-alpha-D-glucuronate(3-) | intracellular | 1.1.1.22 | ML5_1188 or MetaCyc_GHVN_1206_MONOMER | -
UDPglucose:D-glucose-6-phosphate 1-alpha-D-glucosyltransferase | H(+) + UDP + alpha,alpha-trehalose 6-phosphate(2-) <-> alpha-D-glucose 6-phosphate(2-) + UDP-D-glucose(2-) | intracellular | 2.4.1.15 | ML5_3339 or ML5_3762 or MetaCyc_GHVN_3385_MONOMER or MetaCyc_GHVN_3817_MONOMER | -
ATP:alpha-D-glucose 6-phosphotransferase | H(+) + alpha-D-glucose 6-phosphate(2-) + ADP <-> ATP + alpha-D-glucose | intracellular | 2.7.1.1, 2.7.1.2 | ML5_2716 or ML5_3758 or ML5_4104 or ML5_4633 or ML5_5718 or ML5_2875 | -
sucrose alpha-glucohydrolase | sucrose + H2O <-> beta-D-fructofuranose + alpha-D-glucose | intracellular | 3.2.1.20, 3.2.1.21, 3.2.1.22, 3.2.1.26, 3.2.1.48 | ML5_1010 or ML5_1015 or ML5_3266 or ML5_5394 | -
D-Glucoside glucohydrolase | H2O + D-glucoside <-> a primary alcohol + alpha-D-glucose | intracellular | 3.2.1.21 | ML5_1925 or ML5_2808 or ML5_3592 or ML5_4134 or ML5_4258 or ML5_4758 or ML5_5251 or ML5_5299 | -
maltose glucohydrolase | maltose + H2O <-> 2 alpha-D-glucose | intracellular | 3.2.1.20 | ML5_1010 or ML5_1015 or ML5_3266 or ML5_5394 | -
alpha-D-Glucose 6-phosphate phosphohydrolase | H2O + alpha-D-glucose 6-phosphate(2-) <-> phosphate + alpha-D-glucose | intracellular | 3.1.3.9 | ML5_2716 or ML5_2875 or ML5_3758 or ML5_4104 or ML5_4633 or ML5_5718 | -
ATP:D-fructose 6-phosphotransferase | H(+) + ADP + beta-D-fructofuranose 6-phosphate(2-) <-> beta-D-fructofuranose + ATP | intracellular | 2.7.1.1, 2.7.1.4 | ML5_4049 | -
sucrose:phosphate alpha-D-glucosyltransferase | sucrose + phosphate <-> beta-D-fructofuranose + alpha-D-glucose 1-phosphate(2-) | intracellular | 2.4.1.7 | - | -
CTP:alpha-D-glucose-1-phosphate cytidylyltransferase | H(+) + diphosphate(3-) + CDP-D-glucose(2-) <-> H(+) + CTP(3-) + alpha-D-glucose 1-phosphate(2-) | intracellular | 2.7.7.33 | - | -
Trehalose-6-phosphate phosphohydrolase | H2O + alpha,alpha-trehalose 6-phosphate(2-) <-> alpha,alpha-trehalose + phosphate | intracellular | 3.1.3.12 | ML5_1101 or MetaCyc_GHVN_1117_MONOMER or MetaCyc_GHVN_3384_MONOMER | -
Maltose alpha-D-glucosylmutase | alpha,alpha-trehalose <-> maltose | intracellular | 5.4.99.16, 5.4.99.6 | ML5_3107 | -
beta-D-Glucose 1-phosphate 1,6-phosphomutase | beta-D-glucose 1-phosphate(2-) <-> beta-D-glucose 6-phosphate(2-) | intracellular | 5.4.2.6 | - | -
1,4-beta-D-Glucan glucohydrolase | H2O + Cellulose <-> beta-D-glucose + Cellulose | intracellular | 3.2.1.21 | ML5_1925 or ML5_2808 or ML5_3592 or ML5_4134 or ML5_4258 or ML5_4758 or ML5_5251 or ML5_5299 | -
cellobiose glucohydrolase | H2O + cellobiose <-> 2 beta-D-glucose | intracellular | 3.2.1.21 | ML5_1925 or ML5_2808 or ML5_3592 or ML5_4134 or ML5_4258 or ML5_4758 or ML5_5251 or ML5_5299 | -
1,4-(1,3;1,4)-beta-D-Glucan 4-glucanohydrolase | H2O + Cellulose <-> cellobiose + Cellulose | intracellular | 3.2.1.4, 3.2.1.91 | ML5_0815 or ML5_1807 or ML5_5408 | -
D-xylose xylohydrolase | H2O + 1,4-beta-D-Xylan <-> D-xylose + 1,4-beta-D-Xylan | intracellular | 3.2.1.37 | ML5_4498 | -

Genes: ML5_3974, ML5_4804, MetaCyc_GHVN_4861_MONOMER, ML5_2218, MetaCyc_GHVN_1067_MONOMER, MetaCyc_GHVN_2251_MONOMER, ML5_2716, ML5_3758, ML5_4104, ML5_4633, ML5_5718, ML5_2875, ML5_0955, ML5_1188, MetaCyc_GHVN_1206_MONOMER, ML5_4049, ML5_1925, ML5_2808, ML5_3592, ML5_4134, ML5_4258, ML5_4758, ML5_5251, ML5_5299, ML5_4498, ML5_1010, ML5_1015, ML5_3266, ML5_5394, ML5_0815, ML5_1807, ML5_5408, ML5_3339, ML5_3762, MetaCyc_GHVN_3385_MONOMER, MetaCyc_GHVN_3817_MONOMER, ML5_4113, ML5_2217, MetaCyc_GHVN_2250_MONOMER, ML5_2213, ML5_1101, MetaCyc_GHVN_1117_MONOMER, MetaCyc_GHVN_3384_MONOMER, ML5_3107, ML5_3556, ML5_4700, ML5_2216, ML5_2214, ML5_5545, ML5_5546, ML5_5547